Pathway: DNA replication - Amphritea japonica
KEGG pathway ajp03030
Organism: Amphritea japonica (Prokaryotes > Bacteria > other Gammaproteobacteria > Amphritea)
Projected from a reference pathway through KEGG orthologs, so not all of it need apply to this organism.
Class: Genetic Information Processing > Replication and repair

[Genes]
AMJAP_0569: DNA polymerase III subunit epsilon [K02342; EC 2.7.7.7]
AMJAP_1471: DNA polymerase III subunit epsilon [K02342; EC 2.7.7.7]
AMJAP_2382: DNA polymerase III subunit epsilon [K02342; EC 2.7.7.7]
dnaE (AMJAP_0487): DNA polymerase III subunit alpha [K02337; EC 2.7.7.7]
dnaX (AMJAP_1070): DNA polymerase III subunit gamma/tau [K02343; EC 2.7.7.7]
holB (AMJAP_1619): DNA polymerase III subunit delta' [K02341; EC 2.7.7.7]
holA (AMJAP_0436): DNA polymerase III subunit delta [K02340; EC 2.7.7.7]
holC (AMJAP_2846): DNA polymerase III subunit chi [K02339; EC 2.7.7.7]
dnaN (AMJAP_0002): DNA polymerase III subunit beta [K02338; EC 2.7.7.7]
dnaB (AMJAP_0722): replicative DNA helicase [K02314; EC 5.6.2.3]
dnaG (AMJAP_0631): DNA primase [K02316; EC 2.7.7.101]
ssb (AMJAP_3171): single-strand DNA-binding protein [K03111]
rnhA (AMJAP_1470): ribonuclease HI [K03469; EC 3.1.26.4]
rnhB (AMJAP_0486): ribonuclease HII [K03470; EC 3.1.26.4]
polA (AMJAP_3317): DNA polymerase I [K02335; EC 2.7.7.7]
AMJAP_0610: DNA ligase (NAD+) [K01972; EC 6.5.1.2]
